KEGG_U3_SMALL_NUCLEOLAR_RNA-ASSOCIATED_PROTEIN_24
Populus trichocarpa, PlantGSEA

U3 small nucleolar RNA-associated protein 24

Genes (2):
- Potri.014G092600
- Potri.002G166200
